Glycerophospholipid metabolism - Leclercia pneumoniae
KEGG pathway lpnu00564
Organism: Leclercia pneumoniae (Prokaryotes > Bacteria > Enterobacteria > Leclercia)
Projected from a reference pathway through KEGG orthologs, so not all of it need apply to this organism.
Only part of this genome's gene assignments is listed here.
Class: Metabolism > Lipid metabolism

Phosphatidylethanolamine (PE) biosynthesis, PA => PS => PE (module M00093, complete in this genome)
Step 1: Phosphatidate => CDP-diacylglycerol. CTP + Phosphatidate <=> Diphosphate + CDP-diacylglycerol (R01799, EC 2.7.7.41). Catalysed by phosphatidate cytidylyltransferase: cdsA (KQ929_16805).
Step 2: CDP-diacylglycerol => Phosphatidylserine. CDP-diacylglycerol + L-Serine <=> CMP + Phosphatidylserine (R01800, EC 2.7.8.8). Catalysed by CDP-diacylglycerol---serine O-phosphatidyltransferase: pssA (KQ929_04855).
Step 3: Phosphatidylserine => Phosphatidylethanolamine. Phosphatidylserine <=> Phosphatidylethanolamine + CO2 (R02055, EC 4.1.1.65). Catalysed by phosphatidylserine decarboxylase: psd (KQ929_18705).

Further reactions
- 1,2-Diacyl-sn-glycerol => Phosphatidate. ATP + 1,2-Diacyl-sn-glycerol <=> ADP + Phosphatidate (R02240, EC 2.7.1.107). Catalysed by diacylglycerol kinase (ATP): KQ929_19275.
- Phosphatidylcholine => 1-Acyl-sn-glycero-3-phosphocholine. Phosphatidylcholine + H2O <=> 1-Acyl-sn-glycero-3-phosphocholine + Fatty acid (R01315, EC 3.1.1.4). Catalysed by phospholipase A1/A2: pldA (KQ929_00315).
- Phosphatidylcholine => 2-Acyl-sn-glycero-3-phosphocholine. Phosphatidylcholine + H2O <=> 2-Acyl-sn-glycero-3-phosphocholine + Fatty acid (R01316, EC 3.1.1.32). Catalysed by phospholipase A1/A2: pldA.
- sn-Glycero-3-phosphocholine => sn-Glycerol 3-phosphate + Choline. sn-Glycero-3-phosphocholine + H2O <=> Choline + sn-Glycerol 3-phosphate (R01030, EC 3.1.4.46). Catalysed by glycerophosphoryl diester phosphodiesterase: ugpQ (KQ929_00960), glpQ (KQ929_06160).
- sn-Glycerol 3-phosphate <=> Glycerone phosphate. sn-Glycerol 3-phosphate + NAD+ <=> Glycerone phosphate + NADH + H+ (R00842, EC 1.1.1.94). Catalysed by glycerol-3-phosphate dehydrogenase (NAD(P)+): gpsA (KQ929_19915).
- 1-Acyl-sn-glycerol 3-phosphate => Phosphatidate. Phosphatidate + CoA <=> 1-Acyl-sn-glycerol 3-phosphate + Acyl-CoA (R02241, EC 2.3.1.51). Catalysed by 1-acyl-sn-glycerol-3-phosphate acyltransferase: plsC (KQ929_02875).
- sn-Glycerol 3-phosphate <=> Glycerone phosphate. sn-Glycerol 3-phosphate + NADP+ <=> Glycerone phosphate + NADPH + H+ (R00844, EC 1.1.1.94). Catalysed by glycerol-3-phosphate dehydrogenase (NAD(P)+): gpsA.
- sn-Glycerol 3-phosphate <=> Glycerone phosphate. sn-Glycerol 3-phosphate + FAD <=> Glycerone phosphate + FADH2 (R00848, EC 1.1.5.3). Catalysed by glycerol-3-phosphate dehydrogenase: glpD (KQ929_01050), glpA (KQ929_06150); glycerol-3-phosphate dehydrogenase subunit B: glpB (KQ929_06145); glycerol-3-phosphate dehydrogenase subunit C: glpC (KQ929_06140).
- sn-Glycerol 3-phosphate => 1-Acyl-sn-glycerol 3-phosphate. sn-Glycerol 3-phosphate + Acyl-CoA <=> 1-Acyl-sn-glycerol 3-phosphate + CoA (R00851, EC 2.3.1.15). Catalysed by glycerol-3-phosphate O-acyltransferase: plsB (KQ929_19280).
- sn-Glycerol 3-phosphate => 1-Acyl-sn-glycerol 3-phosphate. Acyl phosphate + sn-Glycerol 3-phosphate <=> 1-Acyl-sn-glycerol 3-phosphate + Orthophosphate (R12241, EC 2.3.1.275). Catalysed by acyl phosphate:glycerol-3-phosphate acyltransferase: plsY (KQ929_02715).
- Phosphatidylserine => 2-Acyl-sn-glycero-3-phosphoserine. Phosphatidylserine + H2O <=> 2-Acyl-sn-glycero-3-phosphoserine + Fatty acid (R04034, EC 3.1.1.32). Catalysed by phospholipase A1/A2: pldA.
- Phosphatidylethanolamine => 1-Acyl-sn-glycero-3-phosphoethanolamine. Phosphatidylethanolamine + H2O <=> 1-Acyl-sn-glycero-3-phosphoethanolamine + Fatty acid (R02053, EC 3.1.1.4). Catalysed by phospholipase A1/A2: pldA.
- sn-Glycero-3-phosphoethanolamine => Ethanolamine + sn-Glycerol 3-phosphate. sn-Glycero-3-phosphoethanolamine + H2O <=> Ethanolamine + sn-Glycerol 3-phosphate (R01470, EC 3.1.4.46). Catalysed by glycerophosphoryl diester phosphodiesterase: ugpQ, glpQ.
- Phosphatidylethanolamine => 2-Acyl-sn-glycero-3-phosphoethanolamine. Phosphatidylethanolamine + H2O <=> 2-Acyl-sn-glycero-3-phosphoethanolamine + Fatty acid (R02054, EC 3.1.1.32). Catalysed by phospholipase A1/A2: pldA.
- 2-Acyl-sn-glycero-3-phosphoethanolamine => Phosphatidylethanolamine. Acyl-[acyl-carrier protein] + 2-Acyl-sn-glycero-3-phosphoethanolamine <=> Acyl-carrier protein + Phosphatidylethanolamine (R04864, EC 2.3.1.40). Catalysed by acyl-[acyl-carrier-protein]-phospholipid O-acyltransferase / long-chain-fatty-acid--[acyl-carrier-protein] ligase: aas (KQ929_03710).
- CDP-diacylglycerol => Phosphatidylglycerophosphate. CDP-diacylglycerol + sn-Glycerol 3-phosphate <=> CMP + Phosphatidylglycerophosphate (R01801, EC 2.7.8.5). Catalysed by CDP-diacylglycerol---glycerol-3-phosphate 3-phosphatidyltransferase: pgsA (KQ929_07490).
- Phosphatidylglycerophosphate => Phosphatidylglycerol. Phosphatidylglycerophosphate + H2O <=> Phosphatidylglycerol + Orthophosphate (R02029, EC 3.1.3.27). Catalysed by phosphatidylglycerophosphatase B: pgpB (KQ929_08950); phosphatidylglycerophosphatase C: yfhb (KQ929_04990).
- Phosphatidylglycerol => Cardiolipin. 2 Phosphatidylglycerol <=> Cardiolipin + Glycerol (R07390, EC 2.7.8.-). Catalysed by cardiolipin synthase A/B: cls (KQ929_08705), clsB (KQ929_14315).

Other genes on the map
- pldB (KQ929_00355): lysophospholipase [K01048; EC 3.1.1.5]

Modules complete in this genome
- Phosphatidylethanolamine (PE) biosynthesis, PA => PS => PE (M00093)
